Organism: Camellia sinensis
Source: TeaCyc enzyme list, placed on PMN pathways by enzyme name (computationally predicted pathway/genome database)

Steps:
1. 5-hydroxy-CTP + H2O => 5-hydroxy-CMP + diphosphate + H+ (EC 3.6.1)
   no enzyme is linked to this step in the database
2. dUTP + H2O => H+ + dUMP + diphosphate (EC 3.6.1.23, 3.6.1.9)
   enzyme: dUTP diphosphatase, encoded by CSS0008160
3. dCTP + H2O => H+ + dCMP + diphosphate (EC 3.6.1.9, 3.6.1.12, 3.6.1.65)
   enzyme: dCTP pyrophosphohydrolase, encoded by CSS0001245, CSS0007550, CSS0028959, CSS0035492, CSS0014689, CSS0048622, CSS0018292, CSS0018679

Genes (9): CSS0008160, CSS0001245, CSS0007550, CSS0028959, CSS0035492, CSS0014689, CSS0048622, CSS0018292, CSS0018679

The pathway described above is: pyrimidine deoxyribonucleotides dephosphorylation

Identifier: PWY-7206
Pathway class: Metabolic Clusters; Pyrimidine Deoxyribonucleoside Degradation
Evidence in the reference record: experimental
